Selenocysteinyl-tRNA(Sec) biosynthesis in Anaerobacillus alkalidiazotrophicus

Class: Aminoacyl-tRNA biosynthesis. Proteins placed by automatic annotation (unreviewed entries).

Sub-pathway: L-seryl-tRNA(Sec) from L-serine and tRNA(Sec)
Step 1 of 1: serine--tRNA ligase (EC 6.1.1.11). Genes: serS (BKP45_09220, A0A1S2M9A0)
  tRNA(Ser) + L-serine + ATP = L-seryl-tRNA(Ser) + AMP + diphosphate + H(+) [RHEA:12292]
  tRNA(Sec) + L-serine + ATP = L-seryl-tRNA(Sec) + AMP + diphosphate + H(+) [RHEA:42580]

Sub-pathway: selenocysteinyl-tRNA(Sec) from L-seryl-tRNA(Sec) (bacterial route)
Step 1 of 1: L-seryl-tRNA(Sec) selenium transferase (EC 2.9.1.1). Genes: selA (BKP45_14855, A0A1S2M395)
  L-seryl-tRNA(Sec) + selenophosphate + H(+) = L-selenocysteinyl-tRNA(Sec) + phosphate [RHEA:22728]
